Organism: Zhouia amylolytica AD3. Proteins placed by automatic annotation (unreviewed entries).

Sub-pathway: L-homoserine from L-aspartate
Step 1 of 3: aspartate kinase (EC 2.7.2.4). Genes: P278_31000 (W2ULK0)
  L-aspartate + ATP = 4-phospho-L-aspartate + ADP [RHEA:23776]
Step 1 of 3: aspartate kinase (EC 2.7.2.4); homoserine dehydrogenase (EC 1.1.1.3). Genes: P278_21940 (W2UNI9), P278_06940 (W2USG9)
  L-aspartate + ATP = 4-phospho-L-aspartate + ADP [RHEA:23776]
  L-homoserine + NAD(+) = L-aspartate 4-semialdehyde + NADH + H(+) [RHEA:15757]
  L-homoserine + NADP(+) = L-aspartate 4-semialdehyde + NADPH + H(+) [RHEA:15761]
Step 2 of 3: aspartate-semialdehyde dehydrogenase (EC 1.2.1.11). Genes: asd (P278_27280, W2UKX3)
  L-aspartate 4-semialdehyde + phosphate + NADP(+) = 4-phospho-L-aspartate + NADPH + H(+) [RHEA:24284]

Sub-pathway: L-methionine from L-homocysteine (MetE route)
Step 1 of 1: 5-methyltetrahydropteroyltriglutamate--homocysteine S-methyltransferase (EC 2.1.1.14). Genes: metE (P278_26510, W2UL27)
  5-methyltetrahydropteroyltri-L-glutamate + L-homocysteine = tetrahydropteroyltri-L-glutamate + L-methionine [RHEA:21196]

Sub-pathway: L-methionine from L-homocysteine (MetH route)
Step 1 of 1: methionine synthase (EC 2.1.1.13). Genes: P278_21870 (W2UM27)
  (6S)-5-methyl-5,6,7,8-tetrahydrofolate + L-homocysteine = (6S)-5,6,7,8-tetrahydrofolate + L-methionine [RHEA:11172]

Pathway: L-methionine biosynthesis via de novo pathway (amino-acid biosynthesis) in Zhouia amylolytica AD3.
